RNA biosynthesis > RNA polymerase II-dependent transcription > transcription co-activation > MEDIATOR complex > head module > component MED11
Chara braunii, MapMan bin assignment (PLAZA 5.0)

Identifier: 15.3.4.4.1.3
Parent bin: RNA biosynthesis > RNA polymerase II-dependent transcription > transcription co-activation > MEDIATOR complex > head module

Genes assigned to this bin (1):
- MED11
